Galactose metabolism in Anaerotalea alkaliphila

Class: Carbohydrate metabolism. Proteins placed by automatic annotation (unreviewed entries).

Member: galactokinase (EC 2.7.1.6). Genes: galK (GXN74_04850, A0A7X5HUU7)
  alpha-D-galactose + ATP = alpha-D-galactose 1-phosphate + ADP + H(+) [RHEA:13553]
Member: UDP-glucose--hexose-1-phosphate uridylyltransferase (EC 2.7.7.12). Genes: galT (GXN74_04855, A0A7X5HUU4)
  alpha-D-galactose 1-phosphate + UDP-alpha-D-glucose = alpha-D-glucose 1-phosphate + UDP-alpha-D-galactose [RHEA:13989]
Member: UDP-glucose 4-epimerase (EC 5.1.3.2). Genes: galE (GXN74_04840, A0A7X5HUY3), galE (GXN74_12755, A0A7X5HXR9), galE (GXN74_13255, A0A7X5HY29)
  UDP-alpha-D-glucose = UDP-alpha-D-galactose [RHEA:22168]
